A KEGG organism pathway
Organism: Klebsiella oxytoca KONIH1 (Prokaryotes > Bacteria > Enterobacteria > Klebsiella)
Derived from the reference map by orthology, which does not show that the pathway is active here.

[Reaction sequence 1]
(1) D-Erythrose 4-phosphate <=> 4-Phospho-D-erythronate. D-Erythrose 4-phosphate + NAD+ + H2O <=> 4-Phospho-D-erythronate + NADH + H+ (R01825, EC 1.2.1.72). Catalysed by D-erythrose 4-phosphate dehydrogenase: gapA (KONIH1_24925).
(2) 4-Phospho-D-erythronate <=> 2-Oxo-3-hydroxy-4-phosphobutanoate. 4-Phospho-D-erythronate + NAD+ <=> 2-Oxo-3-hydroxy-4-phosphobutanoate + NADH + H+ (R04210, EC 1.1.1.290). Catalysed by erythronate-4-phosphate dehydrogenase: KONIH1_20800.
(3) 2-Oxo-3-hydroxy-4-phosphobutanoate <=> O-Phospho-4-hydroxy-L-threonine. O-Phospho-4-hydroxy-L-threonine + 2-Oxoglutarate <=> 2-Oxo-3-hydroxy-4-phosphobutanoate + L-Glutamate (R05085, EC 2.6.1.52). Catalysed by phosphoserine aminotransferase: KONIH1_10065.
(4) O-Phospho-4-hydroxy-L-threonine => 2-Amino-3-oxo-4-phosphonooxybutyrate. O-Phospho-4-hydroxy-L-threonine + NAD+ <=> 2-Amino-3-oxo-4-phosphonooxybutyrate + NADH + H+ (R05681, EC 1.1.1.262). Catalysed by 4-hydroxythreonine-4-phosphate dehydrogenase: pdxA (KONIH1_04435).
(5) 2-Amino-3-oxo-4-phosphonooxybutyrate => 3-Amino-2-oxopropyl phosphate. 2-Amino-3-oxo-4-phosphonooxybutyrate <=> 3-Amino-2-oxopropyl phosphate + CO2 (R07406, EC 1.1.1.262). Catalysed by 4-hydroxythreonine-4-phosphate dehydrogenase: pdxA.
(6) 3-Amino-2-oxopropyl phosphate => Pyridoxine phosphate. 3-Amino-2-oxopropyl phosphate + 1-Deoxy-D-xylulose 5-phosphate <=> Pyridoxine phosphate + Orthophosphate + 2 H2O (R05838, EC 2.6.99.2). Catalysed by pyridoxine 5-phosphate synthase: KONIH1_21730.
(7) Pyridoxine phosphate => Pyridoxal phosphate. Pyridoxine phosphate + Oxygen <=> Hydrogen peroxide + Pyridoxal phosphate (R00278, EC 1.4.3.5). Catalysed by pyridoxamine 5'-phosphate oxidase: KONIH1_16075.

[Further reactions]
* O-Phospho-4-hydroxy-L-threonine => 4-Hydroxy-L-threonine. O-Phospho-4-hydroxy-L-threonine + H2O <=> 4-Hydroxy-L-threonine + Orthophosphate (R05086, EC 4.2.3.1). Catalysed by threonine synthase: KONIH1_04160.
* Pyridoxine <=> Pyridoxal. Pyridoxine + NADP+ <=> Pyridoxal + NADPH + H+ (R01708, EC 1.1.1.65). Catalysed by pyridoxine 4-dehydrogenase: KONIH1_24260.
* Pyridoxal => Pyridoxal phosphate. ATP + Pyridoxal <=> ADP + Pyridoxal phosphate (R00174, EC 2.7.1.35). Catalysed by pyridoxine kinase: KONIH1_16065, pdxK (KONIH1_21105).
* Pyridoxine <=> Pyridoxal. Pyridoxine + Oxygen <=> Pyridoxal + Hydrogen peroxide (R01711, EC 1.4.3.5). Catalysed by pyridoxamine 5'-phosphate oxidase: KONIH1_16075.
* Pyridoxine => Pyridoxine phosphate. ATP + Pyridoxine <=> ADP + Pyridoxine phosphate (R01909, EC 2.7.1.35). Catalysed by pyridoxine kinase: KONIH1_16065, pdxK.
* Pyridoxamine phosphate => Pyridoxal phosphate. Pyridoxamine phosphate + H2O + Oxygen <=> Pyridoxal phosphate + Ammonia + Hydrogen peroxide (R00277, EC 1.4.3.5). Catalysed by pyridoxamine 5'-phosphate oxidase: KONIH1_16075.
* Pyridoxamine <=> Pyridoxal. Pyridoxamine + H2O + Oxygen <=> Pyridoxal + Ammonia + Hydrogen peroxide (R01710, EC 1.4.3.5). Catalysed by pyridoxamine 5'-phosphate oxidase: KONIH1_16075.
* Pyridoxamine => Pyridoxamine phosphate. ATP + Pyridoxamine <=> ADP + Pyridoxamine phosphate (R02493, EC 2.7.1.35). Catalysed by pyridoxine kinase: KONIH1_16065, pdxK.

The pathway described above: Vitamin B6 metabolism - Klebsiella oxytoca KONIH1
KEGG pathway kok00750
Class: Metabolism > Metabolism of cofactors and vitamins

[Modules complete in this genome]
* Pyridoxal phosphate biosynthesis, erythrose-4P => pyridoxal-P (M00124)
